Organism: Morus notabilis
Source: PlantRegMap
Method: promoter motif matches that lie in conserved elements or pass the FunTFBS conservation filter

Targets with a functional binding site (FunTFBS) (20):
hypothetical, L484_001244, L484_003261, L484_005969, L484_007385, L484_010971, L484_011586, L484_012825, L484_022066, L484_022859, L484_023323, L484_024370, L484_024371, L484_024373, L484_025581, L484_025760, L484_026079, L484_026834, L484_027469, L484_027510

Targets with a motif in a conserved element (95):
L484_000760, L484_000832, L484_000948, L484_001984, L484_002901, L484_003478, L484_003966, L484_004621, L484_006222, L484_006924, L484_007044, L484_007075, L484_007218, L484_007219, L484_007252, L484_007345, L484_007750, L484_007781, L484_008011, L484_008330, L484_008804, L484_009028, L484_009086, L484_009415, L484_009454,
L484_009462, L484_009497, L484_009518, L484_009519, L484_009545, L484_009652, L484_009689, L484_010286, L484_010615, L484_010623, L484_011417, L484_011671, L484_012524, L484_012663, L484_012834, L484_013052, L484_013461, L484_014202, L484_014224, L484_014238, L484_014510, L484_014838, L484_014860, L484_015019, L484_015022,
L484_015222, L484_015349, L484_015553, L484_015585, L484_016326, L484_016391, L484_016777, L484_017374, L484_018050, L484_018358, L484_019431, L484_019552, L484_019741, L484_020061, L484_020078, L484_020089, L484_020553, L484_020867, L484_021185, L484_021387, L484_022173, L484_022514, L484_022641, L484_023069, L484_023556,
L484_023595, L484_023603, L484_023636, L484_023931, L484_024394, L484_024582, L484_024673, L484_024783, L484_024973, L484_025085, L484_025761, L484_025833, L484_026016, L484_026057, L484_026321, L484_026718, L484_027274, L484_027504, L484_027671, L484_027729

Regulon: L484_024997 targets
